Organism: Schistosoma mansoni. Proteins placed by automatic annotation (unreviewed entries).

Sub-pathway: UMP from uridine
Step 1 of 1: uridine/cytidine kinase (EC 2.7.1.48). Genes: G4LVP0, G4VLZ9
  uridine + ATP = UMP + ADP + H(+) [RHEA:16825]
  cytidine + ATP = CMP + ADP + H(+) [RHEA:24674]

Pathway: UMP biosynthesis via salvage pathway (pyrimidine metabolism) in Schistosoma mansoni.
